MapMan bin: Protein biosynthesis > ribosome biogenesis > large ribosomal subunit (LSU) > LSU processome > 60S ribosomal subunit cytoplasmic maturation > elongation-factor-like regulatory GTPase (Efl1)
Species: Allium sativum
Database: MapMan bin assignment (PLAZA 5.0)
Identifier: 17.1.2.2.3.4
Parent bin: Protein biosynthesis > ribosome biogenesis > large ribosomal subunit (LSU) > LSU processome > 60S ribosomal subunit cytoplasmic maturation

Genes assigned to this bin (1):
- Asa4G04652
